Organism: Coccidioides immitis RS. Proteins placed by automatic annotation (unreviewed entries).

Sub-pathway: L-alpha-aminoadipate from 2-oxoglutarate
Step 1 of 5: homocitrate synthase (EC 2.3.3.14). Genes: CIMG_09081 (J3K1K5)
  acetyl-CoA + 2-oxoglutarate + H2O = (2R)-homocitrate + CoA + H(+) [RHEA:12929]
Step 3 of 5: homoaconitate hydratase (EC 4.2.1.36). Genes: CIMG_02639 (J3KLT0)
  (2R,3S)-homoisocitrate = cis-homoaconitate + H2O [RHEA:15485]

Sub-pathway: L-lysine from L-alpha-aminoadipate (fungal route)
Step 1 of 3: L-aminoadipate-semialdehyde dehydrogenase (EC 1.2.1.31); L-2-aminoadipate reductase (EC 1.2.1.95). Genes: CIMG_01491 (J3KJB6)
  (S)-2-amino-6-oxohexanoate + NAD(+) + H2O = L-2-aminoadipate + NADH + 2 H(+) [RHEA:12308]
  (S)-2-amino-6-oxohexanoate + AMP + diphosphate + NADP(+) = L-2-aminoadipate + NADPH + ATP + H(+) [RHEA:46936]
  (S)-2-amino-6-oxohexanoate + NADP(+) + H2O = L-2-aminoadipate + NADPH + 2 H(+) [RHEA:12304]
Step 3 of 3: saccharopine dehydrogenase (NAD(+), L-lysine-forming) (EC 1.5.1.7). Genes: CIMG_00116 (A0A0E1S490)
  L-saccharopine + NAD(+) + H2O = L-lysine + 2-oxoglutarate + NADH + H(+) [RHEA:12440]

Pathway: L-lysine biosynthesis via AAA pathway (amino-acid biosynthesis) in Coccidioides immitis RS.
